Organism: Actinidia chinensis
Source: MapMan bin assignment (PLAZA 5.0)

HAT histone acetyltransferase module (12):
Actinidia39258, Actinidia05979, Actinidia30711, Actinidia34721, Actinidia18603, Actinidia39703, Actinidia25236, Actinidia11900, Actinidia24932, Actinidia07873, Actinidia36126, Actinidia25237

DUB histone deubiquitinating module (8):
Actinidia30652, Actinidia23117, Actinidia23218, Actinidia05921, Actinidia02782, Actinidia36201, Actinidia32626, Actinidia14138

SPT recruitment module (16):
Actinidia22246, Actinidia21415, Actinidia36856, Actinidia28033, Actinidia08927, Actinidia32208, Actinidia12745, Actinidia21008, Actinidia32207, Actinidia14933, Actinidia11993, Actinidia17445, Actinidia25495, Actinidia00385, Actinidia32827, Actinidia18272

Component CHR5 (2):
Actinidia06945, Actinidia16360

MapMan bin: RNA biosynthesis > RNA polymerase II-dependent transcription > transcription co-activation > SAGA complex
Identifier: 15.3.4.3
Parent bin: RNA biosynthesis > RNA polymerase II-dependent transcription > transcription co-activation
Child terms with annotated genes: RNA biosynthesis > RNA polymerase II-dependent transcription > transcription co-activation > SAGA complex > HAT histone acetyltransferase module (12); RNA biosynthesis > RNA polymerase II-dependent transcription > transcription co-activation > SAGA complex > DUB histone deubiquitinating module (8); RNA biosynthesis > RNA polymerase II-dependent transcription > transcription co-activation > SAGA complex > SPT recruitment module (16); RNA biosynthesis > RNA polymerase II-dependent transcription > transcription co-activation > SAGA complex > component CHR5 (2)
